A KEGG organism pathway
Organism: Pseudomonas denitrificans (nom. rej.) (Prokaryotes > Bacteria > other Gammaproteobacteria > Halopseudomonas)
Derived from the reference map by orthology, which does not show that the pathway is active here.

Genes:
  F1C79_13610: transcription-repair coupling factor [K03723; EC 5.6.2.4]
  uvrA (F1C79_28415): excinuclease ABC subunit UvrA [K03701]
  uvrC (F1C79_09715): excinuclease ABC subunit UvrC [K03703]
  uvrD (F1C79_24020): DNA helicase II [K03657; EC 5.6.2.4]
  polA (F1C79_25565): DNA polymerase I [K02335; EC 2.7.7.7]
  ligA (F1C79_12675): NAD-dependent DNA ligase LigA [K01972; EC 6.5.1.2]

This pathway is Nucleotide excision repair - Pseudomonas denitrificans (nom. rej.).
KEGG pathway pden03420
Class: Genetic Information Processing > Replication and repair
